# Photosynthesis > photophosphorylation > photosystem II > assembly > HCF244-OHP assembly factor complex

Organism: Aquilegia oxysepala
Source: MapMan bin assignment (PLAZA 5.0)

Photosynthesis > photophosphorylation > photosystem II > assembly > HCF244-OHP assembly factor complex > scaffold component HCF244 (1):
Aqoxy6G01749

Photosynthesis > photophosphorylation > photosystem II > assembly > HCF244-OHP assembly factor complex > component OHP1 (1):
Aqoxy1G00879

Identifier: 1.1.1.3.7
Parent bin: Photosynthesis > photophosphorylation > photosystem II > assembly
Child terms with annotated genes: Photosynthesis > photophosphorylation > photosystem II > assembly > HCF244-OHP assembly factor complex > scaffold component HCF244 (1); Photosynthesis > photophosphorylation > photosystem II > assembly > HCF244-OHP assembly factor complex > component OHP1 (1)
